Organism: Acer truncatum
Source: MapMan bin assignment (PLAZA 5.0)

Nucleoporin (1):
Atru.chr1.3248

Nucleoporin (1):
Atru.chr1.17

Nucleoporin (1):
Atru.chr12.1091

MapMan bin: Protein translocation > nucleus > nucleocytoplasmic transport > nuclear pore complex (NPC) > nuclear basket
Identifier: 23.5.1.1.5
Parent bin: Protein translocation > nucleus > nucleocytoplasmic transport > nuclear pore complex (NPC)
Child terms with annotated genes: Protein translocation > nucleus > nucleocytoplasmic transport > nuclear pore complex (NPC) > nuclear basket > nucleoporin (NUP50) (1); Protein translocation > nucleus > nucleocytoplasmic transport > nuclear pore complex (NPC) > nuclear basket > nucleoporin (NUA) (1); Protein translocation > nucleus > nucleocytoplasmic transport > nuclear pore complex (NPC) > nuclear basket > nucleoporin (NUP1/NUP136) (1)
